# Fructose and mannose metabolism - Mycobacterium orygis
KEGG pathway mory00051
Organism: Mycobacterium orygis (Prokaryotes > Bacteria > Actinomycetota > Mycobacterium)
Derived from the reference map by orthology, which does not show that the pathway is active here.
Only part of this genome's gene assignments is listed here.
Class: Metabolism > Carbohydrate metabolism

GDP-Man biosynthesis, Fru-6P => GDP-Man (module M01000, complete in this genome):
(1) D-Fructose 6-phosphate <=> D-Mannose 6-phosphate. D-Mannose 6-phosphate <=> D-Fructose 6-phosphate (R00772, EC 5.3.1.8). Catalysed by mannose-6-phosphate isomerase: manA (MO_003401).
(2) D-Mannose 6-phosphate <=> D-Mannose 1-phosphate (R01818, EC 5.4.2.8). Catalysed by phosphomannomutase: MO_003403, MO_003454.
(3) D-Mannose 1-phosphate => GDP-mannose. GTP + D-Mannose 1-phosphate <=> Diphosphate + GDP-mannose (R00885, EC 2.7.7.13). Catalysed by mannose-1-phosphate guanylyltransferase: MO_003410.

GDP-D-Rha biosynthesis, GDP-Man => GDP-D-Rha (module M01018, complete in this genome):
(1) GDP-mannose => GDP-4-dehydro-6-deoxy-D-mannose. GDP-mannose <=> GDP-4-dehydro-6-deoxy-D-mannose + H2O (R00888, EC 4.2.1.47). Catalysed by GDPmannose 4,6-dehydratase: gmd (MO_001624).
(2) GDP-4-dehydro-6-deoxy-D-mannose <=> GDP-6-deoxy-D-mannose. GDP-6-deoxy-D-mannose + NAD+ <=> GDP-4-dehydro-6-deoxy-D-mannose + NADH + H+ (R03397, EC 1.1.1.281). Catalysed by GDP-4-dehydro-6-deoxy-D-mannose reductase: MO_000122. Alternatively: GDP-6-deoxy-D-mannose + NADP+ <=> GDP-4-dehydro-6-deoxy-D-mannose + NADPH + H+ (R03399, EC 1.1.1.281). Catalysed by GDP-4-dehydro-6-deoxy-D-mannose reductase: MO_000122.

Further reactions:
- GDP-4-dehydro-6-deoxy-D-mannose => GDP-L-fucose. GDP-L-fucose + NADP+ <=> GDP-4-dehydro-6-deoxy-D-mannose + NADPH + H+ (R05692, EC 1.1.1.271). Catalysed by GDP-L-fucose synthase: MO_001625.
- D-Fructose 6-phosphate => D-Fructose 1,6-bisphosphate. ATP + D-Fructose 6-phosphate <=> ADP + D-Fructose 1,6-bisphosphate (R00756, EC 2.7.1.11). Catalysed by 6-phosphofructokinase 2: MO_002131; ATP-dependent phosphofructokinase / diphosphate-dependent phosphofructokinase: MO_003152.
- D-Fructose 1,6-bisphosphate => D-Fructose 6-phosphate. D-Fructose 1,6-bisphosphate + H2O <=> D-Fructose 6-phosphate + Orthophosphate (R00762, EC 3.1.3.11). Catalysed by fructose-1,6-bisphosphatase II: glpX (MO_001182).
- D-Fructose 6-phosphate <=> D-Fructose 1,6-bisphosphate. Diphosphate + D-Fructose 6-phosphate <=> Orthophosphate + D-Fructose 1,6-bisphosphate (R00764, EC 2.7.1.90). Catalysed by ATP-dependent phosphofructokinase / diphosphate-dependent phosphofructokinase: MO_003152.
- D-Fructose 1,6-bisphosphate <=> D-Glyceraldehyde 3-phosphate. D-Fructose 1,6-bisphosphate <=> Glycerone phosphate + D-Glyceraldehyde 3-phosphate (R01068, EC 4.1.2.13). Catalysed by fructose-bisphosphate aldolase, class II: fbaA (MO_000384).
- D-Glyceraldehyde 3-phosphate <=> Glycerone phosphate (R01015, EC 5.3.1.1). Catalysed by triosephosphate isomerase (TIM): tpiA (MO_001543).
- D-Fructose 1-phosphate <=> Glycerone phosphate + D-Glyceraldehyde (R02568, EC 4.1.2.13). Catalysed by fructose-bisphosphate aldolase, class II: fbaA.
- L-Fuculose 1-phosphate => (S)-Lactaldehyde + Glycerone phosphate. L-Fuculose 1-phosphate <=> Glycerone phosphate + (S)-Lactaldehyde (R02262, EC 4.1.2.17). Catalysed by L-fuculose-phosphate aldolase: MO_000774.
- D-Allose 6-phosphate <=> D-Allulose 6-phosphate (R09030, EC 5.3.1.6). Catalysed by ribose 5-phosphate isomerase B: MO_002588.

Modules complete in this genome:
- GDP-L-Fuc biosynthesis, GDP-Man => GDP-L-Fuc (M01016)
- GDP-Man biosynthesis, Fru-6P => GDP-Man (M01000)
- GDP-D-Rha biosynthesis, GDP-Man => GDP-D-Rha (M01018)
